Lipopolysaccharide biosynthesis in Psychroflexus halocasei

Class: Bacterial outer membrane biogenesis. Proteins placed by automatic annotation (unreviewed entries).

Member: 3-deoxy-8-phosphooctulonate synthase (EC 2.5.1.55). Genes: SAMN05421540_10344 (A0A1H3Y5M9)
  D-arabinose 5-phosphate + phosphoenolpyruvate + H2O = 3-deoxy-alpha-D-manno-2-octulosonate-8-phosphate + phosphate [RHEA:14053]
